Organism: Amborella trichopoda
Source: MapMan bin assignment (PLAZA 5.0)

Genes assigned to this bin (1):
- ATR0693G020

MapMan bin: Cell cycle organisation > mitosis and meiosis > meiotic recombination > meiotic double strand break processing > MRE11-RAD50-NBS1 (MRN) complex > component MRE11
Identifier: 13.3.5.3.1.1
Parent bin: Cell cycle organisation > mitosis and meiosis > meiotic recombination > meiotic double strand break processing > MRE11-RAD50-NBS1 (MRN) complex
